Pathway: Nicotinate and nicotinamide metabolism - Pacificitalea manganoxidans
KEGG pathway cmag00760
Organism: Pacificitalea manganoxidans (Prokaryotes > Bacteria > Alphaproteobacteria > Pacificitalea)
Genes are placed on KEGG's reference pathway by orthology. The organism may not use every step.
Class: Metabolism > Metabolism of cofactors and vitamins

[NAD biosynthesis, aspartate => quinolinate => NAD (module M00115, partly present)]
1. L-Aspartate => Iminoaspartate. Reaction R00481 or R07410 or R07407. No gene is listed for this step.
2. Iminoaspartate => Quinolinate. Reaction R04292. No gene is listed for this step.
3. Quinolinate => Nicotinate D-ribonucleotide. Nicotinate D-ribonucleotide + Diphosphate + CO2 <=> Quinolinate + 5-Phospho-alpha-D-ribose 1-diphosphate (R03348, EC 2.4.2.19). Catalysed by nicotinate-nucleotide pyrophosphorylase (carboxylating): CBW24_15755.
4. Nicotinate D-ribonucleotide <=> Deamino-NAD+. ATP + Nicotinate D-ribonucleotide <=> Diphosphate + Deamino-NAD+ (R03005, EC 2.7.7.18). Catalysed by nicotinate-nucleotide adenylyltransferase: CBW24_03835.
5. Deamino-NAD+ => NAD+. ATP + Deamino-NAD+ + Ammonia <=> AMP + Diphosphate + NAD+ (R00189, EC 6.3.1.5). Catalysed by NAD+ synthase: CBW24_04165.

[Further reactions]
* Maleamate => Maleic acid. Maleic acid + Ammonia <=> Maleamate + H2O (R03540, EC 3.5.1.107). Catalysed by maleamate amidohydrolase: CBW24_04230.
* Succinate semialdehyde => Succinate. Succinate semialdehyde + NAD+ + H2O <=> Succinate + NADH + H+ (R00713, EC 1.2.1.16). Catalysed by succinate-semialdehyde dehydrogenase / glutarate-semialdehyde dehydrogenase: gabD (CBW24_05815), CBW24_10385, CBW24_15195, gabD (CBW24_02815), CBW24_03455.
* Succinate semialdehyde => Succinate. Succinate semialdehyde + NADP+ + H2O <=> Succinate + NADPH + H+ (R00714, EC 1.2.1.16, 1.2.1.79). Catalysed by succinate-semialdehyde dehydrogenase / glutarate-semialdehyde dehydrogenase: gabD, CBW24_10385, CBW24_15195, CBW24_03455.
* 6-Hydroxynicotinate => 6-Oxo-1,4,5,6-tetrahydronicotinate. 6-Hydroxynicotinate + Reduced ferredoxin <=> 6-Oxo-1,4,5,6-tetrahydronicotinate + Oxidized ferredoxin (R03164, EC 1.3.7.1). Catalysed by 6-hydroxynicotinate reductase: CBW24_09675.
* Nicotinate D-ribonucleotide <=> Nicotinate. Nicotinate D-ribonucleotide + Diphosphate + ADP + Orthophosphate <=> Nicotinate + 5-Phospho-alpha-D-ribose 1-diphosphate + ATP + H2O + H+ (R01724, EC 6.3.4.21). Catalysed by nicotinate phosphoribosyltransferase: CBW24_00875.
* Nicotinate D-ribonucleotide => Nicotinate D-ribonucleoside. Nicotinate D-ribonucleotide + H2O <=> Nicotinate D-ribonucleoside + Orthophosphate (R03346, EC 3.1.3.5). Catalysed by 5'/3'-nucleotidase: CBW24_04500; 5'-nucleotidase / UDP-sugar diphosphatase: CBW24_02610.
* Nicotinate D-ribonucleoside <=> Nicotinate. Nicotinate D-ribonucleoside + Orthophosphate <=> Nicotinate + alpha-D-Ribose 1-phosphate + H+ (R02295, EC 2.4.2.1). Catalysed by purine-nucleoside phosphorylase: CBW24_13025.
* Deamino-NAD+ => Nicotinate D-ribonucleotide. Deamino-NAD+ + H2O <=> AMP + Nicotinate D-ribonucleotide (R03004, EC 3.6.1.22, 3.6.1.9). Catalysed by NAD+ diphosphatase: CBW24_14410; nucleoside triphosphate diphosphatase: CBW24_10470.
* Nicotinamide => Nicotinate. Nicotinamide + H2O <=> Nicotinate + Ammonia (R01268, EC 3.5.1.19). Catalysed by nicotinamidase/pyrazinamidase: CBW24_00880.
* NAD+ => Nicotinamide D-ribonucleotide. NAD+ + H2O <=> AMP + Nicotinamide D-ribonucleotide (R00103, EC 3.6.1.22, 3.6.1.9). Catalysed by NAD+ diphosphatase: CBW24_14410; nucleoside triphosphate diphosphatase: CBW24_10470.
* Nicotinamide D-ribonucleotide <=> NAD+. ATP + Nicotinamide D-ribonucleotide <=> Diphosphate + NAD+ (R00137, EC 2.7.7.18). Catalysed by nicotinate-nucleotide adenylyltransferase: CBW24_03835.
* NAD+ => NADP+. ATP + NAD+ <=> ADP + NADP+ (R00104, EC 2.7.1.23). Catalysed by NAD+ kinase: CBW24_02725.
* NAD+ => Nicotinamide. NAD+ + Histone N6-acetyl-L-lysine + H2O <=> Nicotinamide + Histone-L-lysine + O-Acetyl-ADP-ribose + H+ (R10633, EC 2.3.1.286). Catalysed by NAD-dependent protein deacetylase/lipoamidase: CBW24_02740.
* NAD+ => Nicotinamide. NAD+ + Protein N6-acetyl-L-lysine + H2O <=> Nicotinamide + Protein lysine + O-Acetyl-ADP-ribose + H+ (R10634, EC 2.3.1.286). Catalysed by NAD-dependent protein deacetylase/lipoamidase: CBW24_02740.
* NAD+ <=> NADP+. NADPH + NAD+ + H+ <=> NADP+ + NADH + H+ (R13176, EC 7.1.1.1). Catalysed by proton-translocating NAD(P)+ transhydrogenase subunit alpha: CBW24_06830; proton-translocating NAD(P)+ transhydrogenase subunit beta: CBW24_06835.
* Nicotinamide D-ribonucleotide => Nicotinate D-ribonucleotide. Nicotinamide D-ribonucleotide + H2O <=> Nicotinate D-ribonucleotide + Ammonia (R02322, EC 3.5.1.42). Catalysed by nicotinamide-nucleotide amidase: CBW24_10605.
* Nicotinamide D-ribonucleotide => Nicotinamide-beta-riboside. Nicotinamide D-ribonucleotide + H2O <=> Nicotinamide-beta-riboside + Orthophosphate (R02323, EC 3.1.3.5). Catalysed by 5'/3'-nucleotidase: CBW24_04500; 5'-nucleotidase / UDP-sugar diphosphatase: CBW24_02610.
* Nicotinamide-beta-riboside <=> Nicotinamide. Nicotinamide-beta-riboside + Orthophosphate <=> Nicotinamide + alpha-D-Ribose 1-phosphate (R02294, EC 2.4.2.1). Catalysed by purine-nucleoside phosphorylase: CBW24_13025.
